Sphingolipid metabolism - Segatella baroniae
KEGG pathway sbao00600
Organism: Segatella baroniae (Prokaryotes > Bacteria > Bacteroidota > Segatella)
Projected from a reference pathway through KEGG orthologs, so not all of it need apply to this organism.
Only part of this genome's gene assignments is listed here.
Class: Metabolism > Lipid metabolism

[Reactions]
* 3-Dehydrosphinganine => Oxidized ceramide. 3-Dehydrosphinganine + Acyl-CoA <=> Oxidized ceramide + CoA (R13552, EC 2.3.1.-). Catalysed by bacterial ceramide synthase: L6469_09790.
* Lactosylceramide => Glucosylceramide. Lactosylceramide + H2O <=> Glucosylceramide + D-Galactose (R03355, EC 3.2.1.23). Catalysed by beta-galactosidase: L6469_11600.
